A KEGG organism pathway
Organism: Tatumella citrea (Prokaryotes > Bacteria > Enterobacteria > Tatumella)
Projected from a reference pathway through KEGG orthologs, so not all of it need apply to this organism.

Reactions:
- L-Tyrosine <=> 3-(4-Hydroxyphenyl)pyruvate. L-Tyrosine + 2-Oxoglutarate <=> 3-(4-Hydroxyphenyl)pyruvate + L-Glutamate (R00734, EC 2.6.1.1, 2.6.1.57, 2.6.1.9). Catalysed by aspartate aminotransferase: A7K98_02020, A7K98_02970; aspartate aminotransferase: A7K98_06910; histidinol-phosphate aminotransferase: A7K98_13070; aromatic-amino-acid transaminase: A7K98_18090.
- Prephenate => 3-(4-Hydroxyphenyl)pyruvate. Prephenate + NAD+ <=> 3-(4-Hydroxyphenyl)pyruvate + CO2 + NADH + H+ (R01728, EC 1.3.1.12). Catalysed by chorismate mutase / prephenate dehydrogenase: tyrA (A7K98_15425).

This pathway is Novobiocin biosynthesis - Tatumella citrea.
KEGG pathway tci00401
Class: Metabolism > Biosynthesis of other secondary metabolites
